One subsystem of EMBL GEMs Idiomarina salinarum ISL 52, a genome-scale metabolic model of Idiomarina salinarum ISL 52: 4 reactions and 1 gene.
The model file names no subsystems; reactions are grouped by the subsystem or pathway that their identifiers have in BiGG, VMH, KEGG or MetaCyc, so a group may be only a fragment of its pathway.

1. Acetyl CoA C acyltransferase  decanoyl CoA, EC 2.3.1.16
   Acetyl-CoA + Decanoyl CoA <=> 3-Oxododecanoyl-CoA + CoA  (cytosol)

2. Acetyl CoA C acyltransferase  dodecanoyl CoA
   Acetyl-CoA + Dodecanoyl CoA n C120CoA <=> 3-Oxotetradecanoyl-CoA + CoA  (cytosol)

3. Acyl CoA dehydrogenase  decanoyl CoA, EC 1.1.1, 1.3.99.3
   NAD+ + Decanoyl CoA <=> Trans-Dec-2-enoyl-CoA + H+ + NADH  (cytosol)
   Genes: WP_034774082.1

4. Acyl CoA dehydrogenase  dodecanoyl CoA
   NAD+ + Dodecanoyl CoA n C120CoA <=> H+ + NADH + Trans Dodec 2 enoyl CoA  (cytosol)
   Genes: WP_034774082.1

Subsystem: Lipids